Clusters of the STRING functional association network
Organism: Paenarthrobacter nicotinovorans
Each line gives the genes, then the name.

GAT86448.1, GAT86449.1, GAT86595.1, GAT86596.1, GAT86606.1, GAT87585.1, GAT87586.1, GAT87732.1, GAT87871.1, GAT88044.1, GAT88045.1, GAT88046.1, GAT88047.1, GAT89459.1, GAT89488.1, GAT89489.1, GAT89781.1, GAT89782.1, GAT89783.1, GAT85850.1, GAT85851.1, GAT86077.1, GAT86078.1 -> Mixed, incl. Major facilitator superfamily, and ER-bound oxygenase mpaB/mpaB/Rubber oxygenase, catalytic domain
GAT86606.1, GAT87585.1, GAT87586.1, GAT87732.1, GAT87871.1, GAT89459.1, GAT89488.1, GAT89489.1, GAT85850.1, GAT85851.1, GAT86077.1, GAT86078.1 -> Major facilitator superfamily, and MmyB-like transcription regulator ligand binding
GAT86606.1, GAT87732.1, GAT87871.1, GAT89459.1, GAT86077.1, GAT86078.1 -> Drug resistance transporter EmrB-like, and Major facilitator superfamily
GAT88044.1, GAT88045.1, GAT88046.1, GAT88047.1, GAT89781.1, GAT89782.1, GAT89783.1 -> Mixed, incl. ER-bound oxygenase mpaB/mpaB/Rubber oxygenase, catalytic domain, and YCII-related
GAT87298.1, GAT87299.1, GAT87300.1, GAT87301.1, GAT87302.1 -> Mixed, incl. Short repeat of unknown function (DUF308), and DoxX
GAT86632.1, GAT88413.1, GAT88414.1, GAT88415.1, rbsK-3, GAT88417.1, GAT88418.1, GAT88419.1, GAT88421.1, GAT86146.1 -> Mixed, incl. Nitrotoluene degradation, and Putative N-acetylmannosamine-6-phosphate epimerase
GAT87072.1, GAT87073.1, GAT87075.1, GAT87192.1, GAT87292.1, CVCC1112_1, GAT87840.1, GAT87841.1, GAT88102.1, GAT88104.1, GAT88103.1, CVCC1112_2, GAT88383.1, GAT88384.1, GAT88385.1, GAT88933.1, GAT88934.1, GAT88935.1, GAT88936.1, GAT88937.1, CVCC1112_3, GAT89832.1, GAT89834.1, CVCC1112_4, CVCC1112_6 -> Mixed, incl. Glycoside hydrolase/deacetylase, beta/alpha-barrel, and Asp/Glu/hydantoin racemase
GAT87192.1, CVCC1112_1, GAT87840.1, GAT87841.1, CVCC1112_2, GAT88383.1, GAT88384.1, GAT88385.1, GAT88933.1, GAT88934.1, GAT88935.1, GAT88936.1, GAT88937.1, CVCC1112_3, GAT89834.1, CVCC1112_4, CVCC1112_6 -> Mixed, incl. Asp/Glu/hydantoin racemase, and Glycoside hydrolase/deacetylase, beta/alpha-barrel
GAT87192.1, CVCC1112_1, GAT87840.1, GAT87841.1, CVCC1112_2, GAT88383.1, GAT88384.1, GAT88385.1, CVCC1112_3, GAT89834.1, CVCC1112_4, CVCC1112_6 -> Mixed, incl. Asp/Glu/hydantoin racemase, and Glycoside hydrolase/deacetylase, beta/alpha-barrel
CVCC1112_1, CVCC1112_2, CVCC1112_3, GAT89834.1, CVCC1112_4, CVCC1112_6 -> Mixed, incl. Purine-cytosine permease, and Asp/Glu/hydantoin racemase
GAT87192.1, GAT87840.1, GAT87841.1, GAT88383.1, GAT88384.1, GAT88385.1 -> Mixed, incl. Glycoside hydrolase/deacetylase, beta/alpha-barrel, and Asp/Glu/hydantoin racemase
GAT88414.1, GAT88415.1, rbsK-3, GAT88417.1, GAT88418.1 -> Mixed, incl. Putative N-acetylmannosamine-6-phosphate epimerase, and Ribokinase
GAT88933.1, GAT88934.1, GAT88935.1, GAT88936.1, GAT88937.1 -> Mixed, incl. Septum formation, and Glycosyl transferase family 2
GAT87072.1, GAT87073.1, GAT87075.1, GAT87292.1, GAT88102.1, GAT88104.1, GAT88103.1 -> Mixed, incl. YjbR, and Polysaccharide deacetylase
GAT86704.1, GAT86707.1, GAT86708.1, GAT89522.1, GAT89523.1, GAT89760.1, GAT89759.1, GAT89761.1, GAT89765.1, GAT89767.1, GAT89766.1 -> Mostly uncharacterized, incl. Cellular response to pH, and Protein-exporting ATPase activity
GAT86704.1, GAT86707.1, GAT86708.1, GAT89760.1, GAT89759.1, GAT89761.1 -> Mixed, incl. Cellular response to pH, and Domain of unknown function DUF6318
GAT86592.1, GAT86593.1, GAT86594.1, GAT86810.1, GAT85500.1, GAT85501.1, GAT85502.1, GAT87161.1, GAT87589.1, GAT87590.1, GAT87591.1, GAT87592.1, GAT87593.1, GAT87594.1, GAT87676.1, GAT87677.1, GAT87678.1, GAT87679.1, GAT87680.1, GAT87765.1, GAT87767.1, GAT87766.1, GAT87886.1, GAT87887.1, GAT87889.1, GAT87888.1, GAT87993.1, GAT88214.1, GAT88213.1, GAT88218.1, GAT88296.1, GAT88297.1, GAT88298.1, GAT85686.1, GAT89144.1, GAT89145.1, GAT89146.1, GAT89147.1, GAT89194.1, GAT89195.1, GAT89404.1, GAT89405.1, GAT89406.1, GAT89411.1, GAT89422.1, GAT89421.1, GAT89424.1, GAT89425.1, GAT89492.1, GAT89494.1, GAT89513.1, GAT89514.1, GAT89763.1, GAT89833.1, GAT85806.1 -> Mixed, incl. Aldo/keto reductase family, and Helix-turn-helix XRE-family like proteins
GAT87161.1, GAT87676.1, GAT87677.1, GAT87678.1, GAT87679.1, GAT87680.1, GAT87765.1, GAT87767.1, GAT87766.1, GAT87886.1, GAT87887.1, GAT87889.1, GAT87888.1, GAT87993.1, GAT88214.1, GAT88213.1, GAT88218.1, GAT88296.1, GAT88297.1, GAT88298.1, GAT89194.1, GAT89195.1, GAT89404.1, GAT89405.1, GAT89406.1, GAT89411.1, GAT89422.1, GAT89421.1, GAT89424.1, GAT89425.1, GAT89492.1, GAT89494.1, GAT89513.1, GAT89514.1, GAT89833.1 -> Mixed, incl. Helix-turn-helix XRE-family like proteins, and HipA-like, C-terminal
GAT87161.1, GAT87676.1, GAT87677.1, GAT87678.1, GAT87679.1, GAT87680.1, GAT87765.1, GAT87767.1, GAT87766.1, GAT87886.1, GAT87887.1, GAT87889.1, GAT87888.1, GAT87993.1, GAT88214.1, GAT88213.1, GAT88218.1, GAT89194.1, GAT89195.1, GAT89404.1, GAT89405.1, GAT89406.1, GAT89411.1, GAT89422.1, GAT89421.1, GAT89494.1, GAT89513.1, GAT89514.1, GAT89833.1 -> Mixed, incl. Cupin 2, conserved barrel, and HipA-like, C-terminal
GAT87161.1, GAT87676.1, GAT87677.1, GAT87678.1, GAT87679.1, GAT87680.1, GAT87765.1, GAT87767.1, GAT87766.1, GAT87886.1, GAT87887.1, GAT87889.1, GAT87888.1, GAT87993.1, GAT89421.1, GAT89494.1, GAT89513.1, GAT89514.1, GAT89833.1 -> Mixed, incl. Cupin 2, conserved barrel, and HipA-like, C-terminal
GAT87161.1, GAT87765.1, GAT87767.1, GAT87766.1, GAT87886.1, GAT87887.1, GAT87889.1, GAT87888.1, GAT87993.1, GAT89421.1, GAT89494.1, GAT89513.1, GAT89514.1, GAT89833.1 -> Mixed, incl. Cupin 2, conserved barrel, and HipA-like, C-terminal
GAT87161.1, GAT87993.1, GAT89421.1, GAT89494.1, GAT89833.1 -> Cupin 2, conserved barrel
GAT87886.1, GAT87887.1, GAT87889.1, GAT87888.1, GAT89514.1 -> Mixed, incl. HipA-like, C-terminal, and Toxin catabolic process
GAT87676.1, GAT87677.1, GAT87678.1, GAT87679.1, GAT87680.1 -> Mixed, incl. HipA N-terminal domain, and Polyketide cyclase/dehydrase
GAT89194.1, GAT89195.1, GAT89404.1, GAT89405.1, GAT89406.1, GAT89411.1 -> Mixed, incl. Symporter activity, and Sodium/solute symporter
GAT86810.1, GAT85500.1, GAT85501.1, GAT85502.1, GAT87589.1, GAT87590.1, GAT87591.1, GAT87592.1, GAT87593.1, GAT87594.1, GAT85686.1, GAT89144.1, GAT89145.1, GAT89146.1, GAT89147.1, GAT89763.1, GAT85806.1 -> Aldo/keto reductase family, and Small multidrug resistance protein
GAT86810.1, GAT85500.1, GAT85501.1, GAT85502.1, GAT85686.1, GAT89763.1, GAT85806.1 -> Aldo/keto reductase family
GAT87589.1, GAT87590.1, GAT87591.1, GAT87592.1, GAT87593.1, GAT87594.1 -> Mixed, incl. Small multidrug resistance protein, and Response to cold
GAT87084.1, GAT87347.1, GAT87346.1, GAT87348.1, GAT87350.1, GAT87495.1, GAT87496.1, GAT87497.1, GAT87576.1, GAT87577.1, GAT87579.1, GAT87580.1, GAT87705.1, GAT87845.1, GAT87944.1, GAT87946.1, GAT88176.1, GAT88177.1, GAT88533.1, GAT88534.1, GAT88977.1, GAT88978.1, GAT88979.1, GAT89288.1 -> Mixed, incl. LysE type translocator, and Major facilitator superfamily
GAT87084.1, GAT87347.1, GAT87346.1, GAT87348.1, GAT87350.1, GAT87576.1, GAT87577.1, GAT87579.1, GAT87580.1, GAT87845.1, GAT87944.1, GAT87946.1, GAT88533.1, GAT88534.1, GAT89288.1 -> Mixed, incl. Major facilitator superfamily, and Ubiquinone metabolic process
GAT87845.1, GAT87944.1, GAT87946.1, GAT88533.1, GAT88534.1 -> NUDIX hydrolase, and Major facilitator superfamily
GAT88815.1, GAT88816.1, GAT88817.1, GAT88818.1, GAT88820.1 -> Mixed, incl. 4-hydroxy-tetrahydrodipicolinate synthase activity, and CoA-transferase family III domain 3 superfamily
GAT87084.1, GAT87576.1, GAT87577.1, GAT87579.1, GAT87580.1, GAT89288.1 -> Mixed, incl. Ubiquinone metabolic process, and Integrin
GAT87705.1, GAT88176.1, GAT88177.1, GAT88977.1, GAT88978.1, GAT88979.1 -> Mixed, incl. Xenobiotic transport, and LysE type translocator
GAT86609.1, GAT86610.1, GAT86611.1, GAT86766.1, GAT86897.1, GAT86904.1, GAT87107.1, GAT87108.1, GAT87109.1, GAT87110.1, GAT88182.1, GAT88216.1, GAT88215.1, GAT88217.1, GAT88220.1, GAT88222.1, GAT88223.1, GAT88224.1, GAT88225.1, GAT88226.1, GAT88227.1, GAT88228.1, GAT88229.1, GAT88231.1, GAT88232.1, GAT88233.1, GAT88254.1, GAT88255.1, GAT88256.1, GAT88257.1, GAT88259.1, GAT88260.1, GAT88799.1, GAT88800.1, GAT88826.1, GAT88827.1, GAT89583.1, GAT89584.1, GAT89585.1, GAT89586.1, GAT89587.1, GAT89588.1, GAT89589.1, GAT89590.1, GAT89591.1, GAT89592.1, GAT89593.1, GAT89594.1, GAT89595.1, GAT89596.1, GAT89597.1, GAT89598.1, GAT89599.1, GAT89600.1, GAT89655.1, GAT89656.1, GAT89657.1 -> Mostly uncharacterized, incl. Transposition, and Integrase, catalytic core
GAT86609.1, GAT86610.1, GAT86611.1, GAT86766.1, GAT86897.1, GAT86904.1, GAT87107.1, GAT87108.1, GAT88182.1, GAT88220.1, GAT88222.1, GAT88223.1, GAT88224.1, GAT88225.1, GAT88226.1, GAT88227.1, GAT88228.1, GAT88229.1, GAT88231.1, GAT88232.1, GAT88233.1, GAT88254.1, GAT88255.1, GAT88256.1, GAT88257.1, GAT88259.1, GAT88260.1, GAT88799.1, GAT88800.1, GAT88826.1, GAT88827.1, GAT89583.1, GAT89584.1, GAT89585.1, GAT89586.1, GAT89587.1, GAT89588.1, GAT89589.1, GAT89590.1, GAT89591.1, GAT89592.1, GAT89593.1, GAT89594.1, GAT89595.1, GAT89596.1, GAT89597.1, GAT89598.1, GAT89599.1, GAT89600.1, GAT89656.1, GAT89657.1 -> Mixed, incl. Transposition, and Integrase, catalytic core
GAT86609.1, GAT86610.1, GAT86611.1, GAT86897.1, GAT86904.1, GAT87107.1, GAT87108.1, GAT88220.1, GAT88222.1, GAT88223.1, GAT88224.1, GAT88225.1, GAT88226.1, GAT88227.1, GAT88228.1, GAT88229.1, GAT88231.1, GAT88232.1, GAT88233.1, GAT88254.1, GAT88255.1, GAT88256.1, GAT88257.1, GAT88259.1, GAT88260.1, GAT88799.1, GAT88800.1, GAT88826.1, GAT88827.1, GAT89656.1, GAT89657.1 -> Mixed, incl. Transposition, and Integrase, catalytic core
GAT86897.1, GAT86904.1, GAT87107.1, GAT87108.1, GAT88254.1, GAT88255.1, GAT88256.1, GAT88257.1, GAT88259.1, GAT88260.1, GAT88799.1, GAT88800.1, GAT88826.1, GAT88827.1, GAT89656.1, GAT89657.1 -> Transposition, and Cro/C1-type HTH DNA-binding domain
GAT86897.1, GAT86904.1, GAT87107.1, GAT87108.1, GAT88827.1 -> Transposase activity, and Integrase, catalytic core
GAT88254.1, GAT88255.1, GAT88256.1, GAT88257.1, GAT88799.1, GAT88800.1 -> Cro/C1-type HTH DNA-binding domain, and Tyrosine-based site-specific recombinase activity
